1,4-dihydroxy-2-naphthoate biosynthesis in Actinosynnema mirum DSM 43827

Class: Quinol/quinone metabolism. Proteins placed by automatic annotation (unreviewed entries).

Sub-pathway: 1,4-dihydroxy-2-naphthoate from chorismate
Step 2 of 7: 2-succinyl-5-enolpyruvyl-6-hydroxy-3-cyclohexene-1-carboxylic-acid synthase (EC 2.2.1.9). Genes: menD (Amir_6702, C6WND5)
  isochorismate + 2-oxoglutarate + H(+) = 5-enolpyruvoyl-6-hydroxy-2-succinyl-cyclohex-3-ene-1-carboxylate + CO2 [RHEA:25593]
Step 4 of 7: o-succinylbenzoate synthase (EC 4.2.1.113). Genes: menC (Amir_0452, C6WHW8)
  (1R,6R)-6-hydroxy-2-succinyl-cyclohexa-2,4-diene-1-carboxylate = 2-succinylbenzoate + H2O [RHEA:10196]
Step 6 of 7: 1,4-dihydroxy-2-naphthoyl-CoA synthase (EC 4.1.3.36). Genes: menB (Amir_6701, C6WND4)
  2-succinylbenzoyl-CoA + H(+) = 1,4-dihydroxy-2-naphthoyl-CoA + H2O [RHEA:26562]
